EMBL GEMs Desulfotomaculum arcticum DSM 17038: Threonine and Lysine Metabolism
Organism: Desulfotomaculum arcticum DSM 17038
14 reactions and 19 genes.
The model file names no subsystems; reactions are grouped by the subsystem or pathway that their identifiers have in BiGG, VMH, KEGG or MetaCyc, so a group may be only a fragment of its pathway.

1. Aspartate kinase, EC 2.7.2.4
   L-Aspartate + ATP ⇌ 4-Phospho-L-aspartate + ADP  (cytosol)
   Genes: WP_092467751.1 or WP_092470819.1

2. Aspartate-semialdehyde dehydrogenase, EC 1.2.1.11
   L-Aspartate 4-semialdehyde + NADP+ + Phosphate ⇌ 4-Phospho-L-aspartate + H+ + NADPH  (cytosol)
   Genes: WP_092470821.1

3. L-allo-threonine dehydrogenase, EC 1.1.1.381
   L-Allo-threonine + NADP+ ⇌ L-2-Amino-3-oxobutanoate + H+ + NADPH  (cytosol)

4. Homoserine dehydrogenase (NADPH), EC 1.1.1.3
   L-Homoserine + NADP+ ⇌ L-Aspartate 4-semialdehyde + H+ + NADPH  (cytosol)
   Genes: WP_092467747.1

5. Dihydrodipicolinate synthase
   L-Aspartate 4-semialdehyde + Pyruvate → 2,3-Dihydrodipicolinate + H+ + 2 H2O  (cytosol)
   Genes: WP_092470818.1

6. Dihydrodipicolinate reductase (NADPH), EC 1.3.1.26
   2,3-Dihydrodipicolinate + H+ + NADPH → NADP+ + 2,3,4,5-Tetrahydrodipicolinate  (cytosol)
   Genes: WP_092470827.1

7. Tetrahydrodipicolinate succinylase, EC 2.3.1.117
   H2O + Succinyl-CoA + 2,3,4,5-Tetrahydrodipicolinate → CoA + N-Succinyl-2-L-amino-6-oxoheptanedioate  (cytosol)

8. Succinyldiaminopimelate transaminase, EC 2.6.1.17
   2-Oxoglutarate + N-Succinyl-LL-2,6-diaminoheptanedioate ⇌ L-Glutamate + N-Succinyl-2-L-amino-6-oxoheptanedioate  (cytosol)
   Genes: WP_092470092.1 or WP_092470784.1

9. Homoserine kinase, EC 2.7.1.39
   ATP + L-Homoserine → ADP + H+ + O-Phospho-L-homoserine  (cytosol)
   Genes: WP_092467749.1

10. Threonine synthase, EC 4.2.3.1
   H2O + O-Phospho-L-homoserine → Phosphate + L-Threonine  (cytosol)
   Genes: WP_092468179.1

11. Succinyl-diaminopimelate desuccinylase, EC 3.5.1.18
   H2O + N-Succinyl-LL-2,6-diaminoheptanedioate → LL-2,6-Diaminoheptanedioate + Succinate  (cytosol)
   Genes: WP_092469256.1 or WP_092470745.1 or WP_092470753.1

12. Diaminopimelate epimerase, EC 5.1.1.7
   LL-2,6-Diaminoheptanedioate ⇌ Meso-2,6-Diaminoheptanedioate  (cytosol)
   Genes: WP_092470090.1 or WP_092472497.1

13. Diaminopimelate decarboxylase, EC 4.1.1.20
   Meso-2,6-Diaminoheptanedioate + H+ → CO2 + L-Lysine  (cytosol)
   Genes: WP_092467681.1 or WP_092469242.1

14. Lysine decarboxylase, EC 4.1.1.18
   H+ + L-Lysine → 1,5-Diaminopentane + CO2  (cytosol)
   Genes: WP_092471905.1 or WP_092472566.1